Upstream protein: Egfr
Organism: Rattus norvegicus (translated from human by orthology)
Modification: phosphorylation
Evidence: text mining, prediction, high-throughput screens or automatic expansion of pathway diagrams; not curated as such by hand; the effect may be indirect

Proteins and sites reported downstream:
Actc1: Tyr55 [KEA; PMID 17570479]
Ahcyl1: Tyr28 [BEL-Large-Corpus; PMID 15951569]
Bcar1: Tyr762 [KEA, Li2012; PMID 17570479]
Bcl2: Ser70 [REACH; PMID 30118375]
Bcr: Tyr247 [KEA; PMID 17570479]
Calm1: Tyr139 [Sparser; PMID 15866726]
Cav1: Tyr14 [BEL-Large-Corpus; PMID 15951569, 16332692]
Cdk5: Tyr15 [REACH]
Cdk6: Tyr13 [KEA; PMID 17570479]; Tyr24 [KEA; PMID 17570479]
Cdkn1b: Ser10 [REACH; PMID 22178131]
Ceacam1: Tyr488 [REACH, Sparser; PMID 16919437]
Chek1: Ser280 [REACH; PMID 23887651]
Crk: Tyr251 [REACH, Sparser; PMID 26473374]
Ctnnb1: Ser552 [REACH; PMID 32195176]
Ctnnd1: Tyr96 [BEL-Large-Corpus; PMID 15951569]
Egfr: Thr679 [RLIMS-P; PMID 15955874, 23520446, 3106361]; Thr694 [RLIMS-P; PMID 27009355]; Tyr1124 [REACH; PMID 30890751]
Ehd1: Tyr453 [KEA; PMID 17570479]
Eif1b: Tyr30 [KEA; PMID 17570479]
Elk1: Ser382 [REACH, Sparser; PMID 32034306]
Erbb2: Tyr1141 [Li2012]; Tyr1223 [Li2012]; Tyr1224 [Li2012]
Erbb3: Tyr1325 [Li2012]
Fgfr1: Tyr637 [KEA; PMID 17570479]
Fyb1: Tyr595 [Li2012]
Gsk3b: Ser9 [REACH; PMID 21079779]
H4c2; Hist1h4m; H4c16: Tyr73 [REACH, Sparser; PMID 25073158]
Inppl1: Tyr987 [BEL-Large-Corpus; PMID 15951569]
Insr: Tyr1186 [BEL-Large-Corpus; PMID 15951569]
Irs1: Ser635 [REACH; PMID 19879250]; Tyr895 [REACH, Sparser; PMID 20670944]
Jak2: Tyr813 [Li2012]
Jup: Tyr20 [BEL-Large-Corpus; PMID 15951569]
Mfap3l: Tyr287 [REACH, Sparser; PMID 24735981]
Mmp14: Thr567 [REACH, Sparser; PMID 32205364, 34005207]
Nck1: Tyr105 [BEL-Large-Corpus; PMID 15951569]
Ndrg1: Thr346 [REACH; PMID 22145100]
Nfe2l2: Ser40 [REACH; PMID 27635238]
Nfkbia: Tyr42 [REACH; PMID 21170083]
Pag1: Tyr314 [BEL-Large-Corpus; PMID 16636672]
Pfkp: Ser386 [REACH; PMID 29038421]
Plcg1: Tyr775 [BEL-Large-Corpus; PMID 15951569]
Plcg2: Tyr1197 [KEA; PMID 17570479]
Prkcd: Tyr332 [REACH, RLIMS-P, Sparser; PMID 17956904]
Psmb4: Tyr101 [KEA; PMID 17570479]
Ptk2: Tyr397 [REACH; PMID 27638858]; Tyr576 [BEL-Large-Corpus; PMID 15951569]; Tyr928 [REACH; PMID 29420611]
Ptk2b: Tyr402 [BEL-Large-Corpus, REACH; PMID 29920512]
Rela: Ser535 [Sparser; PMID 24216290]
Rmdn3: Tyr176 [REACH, Sparser; PMID 24501773, 24970130, 28754031, 30360441]
Src: Tyr216 [RLIMS-P; PMID 14760089]; Tyr419 [REACH, RLIMS-P, Sparser; PMID 18460189, 22957061, 23942551, 25303742, 26549523]
Stat3: Tyr705 [BEL-Large-Corpus, REACH, RLIMS-P; PMID 15951569, 20030624, 23318430, 23894143, 24073326, 24743777, 25185686, 29036202]
Syk: Tyr519 [KEA; PMID 17570479]
Tnk2: Tyr859 [BEL-Large-Corpus; PMID 15951569]
XP+233945: Tyr554 [BEL-Large-Corpus; PMID 15951569]
XP+341119: Tyr594 [BEL-Large-Corpus; PMID 15951569]